Pathway: Pyruvate metabolism - Rhodanobacter glycinis
KEGG pathway rgl00620
Organism: Rhodanobacter glycinis (Prokaryotes > Bacteria > other Gammaproteobacteria > Rhodanobacter)
Genes are placed on KEGG's reference pathway by orthology. The organism may not use every step.
Only part of this genome's gene assignments is listed here.
Class: Metabolism > Carbohydrate metabolism

Pyruvate oxidation, pyruvate => acetyl-CoA (module M00307, complete in this genome)
Step 1: Pyruvate + Thiamin diphosphate => 2-(alpha-Hydroxyethyl)thiamine diphosphate. Pyruvate + Thiamin diphosphate <=> 2-(alpha-Hydroxyethyl)thiamine diphosphate + CO2 (R00014, EC 1.2.4.1). Catalysed by pyruvate dehydrogenase E1 component: aceE (CS053_03115).
Step 2: 2-(alpha-Hydroxyethyl)thiamine diphosphate + Enzyme N6-(lipoyl)lysine <=> [Dihydrolipoyllysine-residue acetyltransferase] S-acetyldihydrolipoyllysine + Thiamin diphosphate (R03270, EC 1.2.4.1). Catalysed by pyruvate dehydrogenase E1 component: aceE.
Step 3: [Dihydrolipoyllysine-residue acetyltransferase] S-acetyldihydrolipoyllysine <=> Acetyl-CoA + Enzyme N6-(dihydrolipoyl)lysine. Acetyl-CoA + Enzyme N6-(dihydrolipoyl)lysine <=> CoA + [Dihydrolipoyllysine-residue acetyltransferase] S-acetyldihydrolipoyllysine (R02569, EC 2.3.1.12). Catalysed by pyruvate dehydrogenase E2 component (dihydrolipoyllysine-residue acetyltransferase): aceF (CS053_03235).
Alternative to steps 1-3: Pyruvate => Acetyl-CoA. Pyruvate + CoA + NAD+ <=> Acetyl-CoA + CO2 + NADH + H+ (R00209, EC 1.2.1.104). Catalysed by pyruvate dehydrogenase E1 component: aceE; dihydrolipoyl dehydrogenase: lpdA (CS053_03245), lpdA (CS053_09385); pyruvate dehydrogenase E2 component (dihydrolipoyllysine-residue acetyltransferase): aceF.
Step 4: Enzyme N6-(dihydrolipoyl)lysine <=> Enzyme N6-(lipoyl)lysine. Enzyme N6-(dihydrolipoyl)lysine + NAD+ <=> Enzyme N6-(lipoyl)lysine + NADH + H+ (R07618, EC 1.8.1.4). Catalysed by dihydrolipoyl dehydrogenase: lpdA.

Further reactions
(S)-Malate <=> Pyruvate + CO2. (S)-Malate + NADP+ <=> Pyruvate + CO2 + NADPH + H+ (R00216, EC 1.1.1.40). Catalysed by malate dehydrogenase (oxaloacetate-decarboxylating)(NADP+): CS053_03110.
Oxaloacetate <=> (S)-Malate. (S)-Malate + NAD+ <=> Oxaloacetate + NADH + H+ (R00342, EC 1.1.1.37). Catalysed by malate dehydrogenase: CS053_12660.
Pyruvate <=> Phosphoenolpyruvate. ATP + Pyruvate + H2O <=> AMP + Phosphoenolpyruvate + Orthophosphate (R00199, EC 2.7.9.2). Catalysed by pyruvate, water dikinase: ppsA (CS053_10615).
Phosphoenolpyruvate => Pyruvate. ATP + Pyruvate <=> ADP + Phosphoenolpyruvate (R00200, EC 2.7.1.40). Catalysed by pyruvate kinase: pyk (CS053_15590).
Acetyl-CoA => Acetoacetyl-CoA. 2 Acetyl-CoA <=> CoA + Acetoacetyl-CoA (R00238, EC 2.3.1.9). Catalysed by acetyl-CoA C-acetyltransferase: CS053_01840, CS053_01880, CS053_06355, CS053_14025, CS053_18255.
Acetyl-CoA => Malonyl-CoA. ATP + Acetyl-CoA + HCO3- <=> ADP + Orthophosphate + Malonyl-CoA (R00742, EC 6.4.1.2). Catalysed by acetyl-CoA carboxylase, biotin carboxylase subunit: accC (CS053_16925); acetyl-CoA carboxylase carboxyl transferase subunit alpha: CS053_13345; acetyl-CoA carboxylase carboxyl transferase subunit beta: CS053_12280; acetyl-CoA carboxylase biotin carboxyl carrier protein: CS053_16920.
Acetyl-CoA => alpha-Isopropylmalate. alpha-Isopropylmalate + CoA <=> Acetyl-CoA + 3-Methyl-2-oxobutanoic acid + H2O (R01213, EC 2.3.3.13). Catalysed by 2-isopropylmalate synthase: CS053_17900.
Phosphoenolpyruvate => Pyruvate. Nucleoside triphosphate + Pyruvate <=> NDP + Phosphoenolpyruvate (R02320, EC 2.7.1.40). Catalysed by pyruvate kinase: pyk.
Oxaloacetate <=> Phosphoenolpyruvate. GTP + Oxaloacetate <=> GDP + Phosphoenolpyruvate + CO2 (R00431, EC 4.1.1.32). Catalysed by phosphoenolpyruvate carboxykinase (GTP): CS053_03740.
Oxaloacetate <=> Phosphoenolpyruvate. ITP + Oxaloacetate <=> IDP + Phosphoenolpyruvate + CO2 (R00726, EC 4.1.1.32). Catalysed by phosphoenolpyruvate carboxykinase (GTP): CS053_03740.
Acetaldehyde <=> Acetyl-CoA. Acetaldehyde + CoA + NAD+ <=> Acetyl-CoA + NADH + H+ (R00228, EC 1.2.1.10). Catalysed by acetaldehyde/propanal dehydrogenase: CS053_01765.
(R)-S-Lactoylglutathione => (R)-Lactate. (R)-S-Lactoylglutathione + H2O <=> Glutathione + (R)-Lactate (R01736, EC 3.1.2.6). Catalysed by hydroxyacylglutathione hydrolase: gloB (CS053_10650).

Other genes on the map
CS053_12325: D-glycerate dehydrogenase [K00090; EC 1.1.1.79, 1.1.1.81, 1.1.1.215]

Modules complete in this genome
Pyruvate oxidation, pyruvate => acetyl-CoA (M00307)
